Organism: Streptomyces tubercidicus. Proteins placed by automatic annotation (unreviewed entries).

Member: purine-nucleoside phosphorylase (EC 2.4.2.1). Genes: Stube_39590 (A0A640UZ53)
  a purine D-ribonucleoside + phosphate = a purine nucleobase + alpha-D-ribose 1-phosphate [RHEA:19805]
Member: purine-nucleoside phosphorylase (EC 2.4.2.1). Genes: Stube_23100 (A0A640UPE6)
  a purine 2'-deoxy-D-ribonucleoside + phosphate = a purine nucleobase + 2-deoxy-alpha-D-ribose 1-phosphate [RHEA:36431]

Pathway: purine nucleoside salvage (purine metabolism) in Streptomyces tubercidicus.
